Organism: Daucus carota
Source: MapMan bin assignment (PLAZA 5.0)

Genes assigned to this bin (1):
- DCAR_032481

MapMan bin: Photosynthesis > photophosphorylation > photosystem II > PS-II complex > component PsbZ
Identifier: 1.1.1.2.14
Parent bin: Photosynthesis > photophosphorylation > photosystem II > PS-II complex
